# Purine metabolism - Paraurantiacibacter namhicola
KEGG pathway anh00230
Organism: Paraurantiacibacter namhicola (Prokaryotes > Bacteria > Alphaproteobacteria > Paraurantiacibacter)
Genes are placed on KEGG's reference pathway by orthology. The organism may not use every step.
Class: Metabolism > Nucleotide metabolism

De novo purine biosynthesis, PRPP + glutamine => IMP (module M00048, complete in this genome)
1. 5-Phospho-alpha-D-ribose 1-diphosphate + L-Glutamine => 5-Phosphoribosylamine. 5-Phosphoribosylamine + Diphosphate + L-Glutamate <=> L-Glutamine + 5-Phospho-alpha-D-ribose 1-diphosphate + H2O (R01072, EC 2.4.2.14). Catalysed by amidophosphoribosyltransferase: purF (A6F65_01535).
2. 5-Phosphoribosylamine => 5'-Phosphoribosylglycinamide. ATP + 5-Phosphoribosylamine + Glycine <=> ADP + Orthophosphate + 5'-Phosphoribosylglycinamide (R04144, EC 6.3.4.13). Catalysed by phosphoribosylamine---glycine ligase: purD (A6F65_00481).
3. 5'-Phosphoribosylglycinamide => 5'-Phosphoribosyl-N-formylglycinamide. 10-Formyltetrahydrofolate + 5'-Phosphoribosylglycinamide <=> Tetrahydrofolate + 5'-Phosphoribosyl-N-formylglycinamide (R04325, EC 2.1.2.2). Catalysed by phosphoribosylglycinamide formyltransferase 1: purN (A6F65_02096).
4. 5'-Phosphoribosyl-N-formylglycinamide => 2-(Formamido)-N1-(5'-phosphoribosyl)acetamidine. ATP + 5'-Phosphoribosyl-N-formylglycinamide + L-Glutamine + H2O <=> ADP + Orthophosphate + 2-(Formamido)-N1-(5'-phosphoribosyl)acetamidine + L-Glutamate (R04463, EC 6.3.5.3). Catalysed by phosphoribosylformylglycinamidine synthase subunit PurS: A6F65_02084; phosphoribosylformylglycinamidine synthase subunit PurQ / glutaminase: purQ (A6F65_02085); phosphoribosylformylglycinamidine synthase subunit PurL: purL (A6F65_01601).
5. 2-(Formamido)-N1-(5'-phosphoribosyl)acetamidine => Aminoimidazole ribotide. ATP + 2-(Formamido)-N1-(5'-phosphoribosyl)acetamidine <=> ADP + Orthophosphate + Aminoimidazole ribotide (R04208, EC 6.3.3.1). Catalysed by phosphoribosylformylglycinamidine cyclo-ligase: purM (A6F65_02095).
6. Aminoimidazole ribotide => 5-Carboxyamino-1-(5-phospho-D-ribosyl)imidazole. ATP + Aminoimidazole ribotide + HCO3- <=> ADP + Orthophosphate + 5-Carboxyamino-1-(5-phospho-D-ribosyl)imidazole (R07404, EC 6.3.4.18). Catalysed by 5-(carboxyamino)imidazole ribonucleotide synthase: purK (A6F65_00343).
7. 5-Carboxyamino-1-(5-phospho-D-ribosyl)imidazole <=> 1-(5-Phospho-D-ribosyl)-5-amino-4-imidazolecarboxylate (R07405, EC 5.4.99.18). Catalysed by 5-(carboxyamino)imidazole ribonucleotide mutase: purE (A6F65_00342).
8. 1-(5-Phospho-D-ribosyl)-5-amino-4-imidazolecarboxylate <=> 1-(5'-Phosphoribosyl)-5-amino-4-(N-succinocarboxamide)-imidazole. ATP + 1-(5-Phospho-D-ribosyl)-5-amino-4-imidazolecarboxylate + L-Aspartate <=> ADP + Orthophosphate + 1-(5'-Phosphoribosyl)-5-amino-4-(N-succinocarboxamide)-imidazole (R04591, EC 6.3.2.6). Catalysed by phosphoribosylaminoimidazole-succinocarboxamide synthase: purC (A6F65_02081).
9. 1-(5'-Phosphoribosyl)-5-amino-4-(N-succinocarboxamide)-imidazole <=> 1-(5'-Phosphoribosyl)-5-amino-4-imidazolecarboxamide. 1-(5'-Phosphoribosyl)-5-amino-4-(N-succinocarboxamide)-imidazole <=> Fumarate + 1-(5'-Phosphoribosyl)-5-amino-4-imidazolecarboxamide (R04559, EC 4.3.2.2). Catalysed by adenylosuccinate lyase: purB (A6F65_01434).
10. 1-(5'-Phosphoribosyl)-5-amino-4-imidazolecarboxamide => 1-(5'-Phosphoribosyl)-5-formamido-4-imidazolecarboxamide. 10-Formyltetrahydrofolate + 1-(5'-Phosphoribosyl)-5-amino-4-imidazolecarboxamide <=> Tetrahydrofolate + 1-(5'-Phosphoribosyl)-5-formamido-4-imidazolecarboxamide (R04560, EC 2.1.2.3). Catalysed by phosphoribosylaminoimidazolecarboxamide formyltransferase / IMP cyclohydrolase: purH (A6F65_00530).
11. 1-(5'-Phosphoribosyl)-5-formamido-4-imidazolecarboxamide <=> IMP. IMP + H2O <=> 1-(5'-Phosphoribosyl)-5-formamido-4-imidazolecarboxamide (R01127, EC 3.5.4.10). Catalysed by phosphoribosylaminoimidazolecarboxamide formyltransferase / IMP cyclohydrolase: purH.

Guanine ribonucleotide biosynthesis, IMP => GDP,GTP (module M00050, complete in this genome)
1. IMP => Xanthosine 5'-phosphate. IMP + NAD+ + H2O <=> Xanthosine 5'-phosphate + NADH + H+ (R01130, EC 1.1.1.205). Catalysed by IMP dehydrogenase: guaB_2 (A6F65_01519).
2. Xanthosine 5'-phosphate => GMP. ATP + Xanthosine 5'-phosphate + Ammonia <=> AMP + Diphosphate + GMP (R01230, EC 6.3.5.2). Catalysed by GMP synthase (glutamine-hydrolysing): guaA (A6F65_00659). Alternatively: ATP + Xanthosine 5'-phosphate + L-Glutamine + H2O <=> AMP + Diphosphate + GMP + L-Glutamate (R01231, EC 6.3.5.2). Catalysed by GMP synthase (glutamine-hydrolysing): guaA.
3. GMP <=> GDP. ATP + GMP <=> ADP + GDP (R00332, EC 2.7.4.8). Catalysed by guanylate kinase: gmk (A6F65_00979).
4. GDP <=> GTP. ATP + GDP <=> ADP + GTP (R00330, EC 2.7.4.6). Catalysed by nucleoside-diphosphate kinase: ndk (A6F65_02098).

Adenine ribonucleotide biosynthesis, IMP => ADP,ATP (module M00049, complete in this genome)
1. IMP => N6-(1,2-Dicarboxyethyl)-AMP. GTP + IMP + L-Aspartate <=> GDP + Orthophosphate + N6-(1,2-Dicarboxyethyl)-AMP (R01135, EC 6.3.4.4). Catalysed by adenylosuccinate synthase: purA (A6F65_01080).
2. N6-(1,2-Dicarboxyethyl)-AMP => AMP. N6-(1,2-Dicarboxyethyl)-AMP <=> Fumarate + AMP (R01083, EC 4.3.2.2). Catalysed by adenylosuccinate lyase: purB.
3. AMP <=> ADP. ATP + AMP <=> 2 ADP (R00127, EC 2.7.4.3). Catalysed by adenylate kinase: adk (A6F65_01330).
4. ADP <=> ATP. ATP + NDP <=> ADP + Nucleoside triphosphate (R00331, EC 2.7.4.6). Catalysed by nucleoside-diphosphate kinase: ndk.

Deoxyribonucleotide biosynthesis, ADP/GDP/CDP/UDP => dATP/dGTP/dCTP/dUTP (module M00053, complete in this genome)
1. ADP => dADP. dADP + Thioredoxin disulfide + H2O <=> Thioredoxin + ADP (R02017, EC 1.17.4.1). Catalysed by ribonucleoside-diphosphate reductase alpha chain: nrdZ (A6F65_00676); ribonucleoside-diphosphate reductase beta chain: nrdB (A6F65_00684).
2. dADP <=> dATP. ATP + dADP <=> ADP + dATP (R01137, EC 2.7.4.6). Catalysed by nucleoside-diphosphate kinase: ndk.
3. New starting compound: GDP => dGDP. dGDP + Thioredoxin disulfide + H2O <=> GDP + Thioredoxin (R02019, EC 1.17.4.1). Catalysed by ribonucleoside-diphosphate reductase alpha chain: nrdZ; ribonucleoside-diphosphate reductase beta chain: nrdB.
4. dGDP <=> dGTP. ATP + dGDP <=> ADP + dGTP (R01857, EC 2.7.4.6). Catalysed by nucleoside-diphosphate kinase: ndk.
5. New starting compound: CDP => dCDP. dCDP + Thioredoxin disulfide + H2O <=> Thioredoxin + CDP (R02024, EC 1.17.4.1). Catalysed by ribonucleoside-diphosphate reductase alpha chain: nrdZ; ribonucleoside-diphosphate reductase beta chain: nrdB.
6. dCDP => dCTP. ATP + dCDP <=> ADP + dCTP (R02326, EC 2.7.4.6). Catalysed by nucleoside-diphosphate kinase: ndk.
7. New starting compound: UDP => dUDP. dUDP + Thioredoxin disulfide + H2O <=> Thioredoxin + UDP (R02018, EC 1.17.4.1). Catalysed by ribonucleoside-diphosphate reductase alpha chain: nrdZ; ribonucleoside-diphosphate reductase beta chain: nrdB.
8. dUDP => dUTP. ATP + dUDP <=> ADP + dUTP (R02331, EC 2.7.4.6). Catalysed by nucleoside-diphosphate kinase: ndk.

Adenine ribonucleotide degradation, AMP => Urate (module M00958, partly present)
1. AMP => IMP. Reaction R00181. No gene is listed for this step.
2. IMP => Inosine. IMP + H2O <=> Inosine + Orthophosphate (R01126, EC 3.1.3.5). Catalysed by 5'/3'-nucleotidase: surE (A6F65_02437).
3. From the substrate of step 1: AMP => Adenosine. AMP + H2O <=> Adenosine + Orthophosphate (R00183, EC 3.1.3.5). Catalysed by 5'/3'-nucleotidase: surE.
4. Adenosine => Inosine. Adenosine + H2O <=> Inosine + Ammonia (R01560, EC 3.5.4.4). Catalysed by purine-nucleoside/S-methyl-5'-thioadenosine phosphorylase / adenosine deaminase: yfiH (A6F65_00331).
5. Inosine <=> Hypoxanthine. Inosine + Orthophosphate <=> Hypoxanthine + alpha-D-Ribose 1-phosphate (R01863, EC 2.4.2.1). Catalysed by purine-nucleoside/S-methyl-5'-thioadenosine phosphorylase / adenosine deaminase: yfiH.
6. Hypoxanthine => Xanthine. Reaction R01768 or R01769. No gene is listed for this step.
7. Xanthine => Urate. Reaction R02103 or R02107. No gene is listed for this step.

Guanine ribonucleotide degradation, GMP => Urate (module M00959, partly present)
1. GMP => Guanosine. GMP + H2O <=> Guanosine + Orthophosphate (R01227, EC 3.1.3.5). Catalysed by 5'/3'-nucleotidase: surE.
2. Guanosine <=> Guanine. Guanosine + Orthophosphate <=> Guanine + alpha-D-Ribose 1-phosphate (R02147, EC 2.4.2.1). Catalysed by purine-nucleoside/S-methyl-5'-thioadenosine phosphorylase / adenosine deaminase: yfiH.
3. Guanine => Xanthine. Reaction R01676. No gene is listed for this step.
4. Xanthine => Urate. Reaction R02103 or R02107. No gene is listed for this step.

Further reactions
D-Ribose 5-phosphate => 5-Phospho-alpha-D-ribose 1-diphosphate. ATP + D-Ribose 5-phosphate <=> AMP + 5-Phospho-alpha-D-ribose 1-diphosphate (R01049, EC 2.7.6.1). Catalysed by ribose-phosphate pyrophosphokinase: prs (A6F65_00301).
1-(5'-Phosphoribosyl)-5-amino-4-imidazolecarboxamide <=> 5-Amino-4-imidazolecarboxyamide. 1-(5'-Phosphoribosyl)-5-amino-4-imidazolecarboxamide + Diphosphate <=> 5-Amino-4-imidazolecarboxyamide + 5-Phospho-alpha-D-ribose 1-diphosphate (R04378, EC 2.4.2.7). Catalysed by adenine phosphoribosyltransferase: apt (A6F65_00327).
AMP => Adenine. AMP + H2O <=> Adenine + D-Ribose 5-phosphate (R00182, EC 3.2.2.4). Catalysed by AMP nucleosidase: amn (A6F65_01473).
dAMP <=> dADP. ATP + dAMP <=> ADP + dADP (R01547, EC 2.7.4.3). Catalysed by adenylate kinase: adk.
dAMP <=> Deoxyadenosine. dAMP + H2O <=> Deoxyadenosine + Orthophosphate (R02088, EC 3.1.3.5). Catalysed by 5'/3'-nucleotidase: surE.
AMP <=> Adenine. AMP + Diphosphate <=> Adenine + 5-Phospho-alpha-D-ribose 1-diphosphate (R00190, EC 2.4.2.7). Catalysed by adenine phosphoribosyltransferase: apt.
Adenosine <=> Adenine. Adenosine + Orthophosphate <=> Adenine + alpha-D-Ribose 1-phosphate (R01561, EC 2.4.2.1). Catalysed by purine-nucleoside/S-methyl-5'-thioadenosine phosphorylase / adenosine deaminase: yfiH.
Xanthosine 5'-phosphate => Xanthosine. Xanthosine 5'-phosphate + H2O <=> Xanthosine + Orthophosphate (R02719, EC 3.1.3.5). Catalysed by 5'/3'-nucleotidase: surE.
ATP => AMP. ATP + H2O <=> AMP + Diphosphate (R00087, EC 3.6.1.9). Catalysed by nucleoside triphosphate diphosphatase: mazG (A6F65_01663).
ATP => 3',5'-Cyclic AMP. ATP <=> 3',5'-Cyclic AMP + Diphosphate (R00089, EC 4.6.1.1). Catalysed by adenylate cyclase: cyaA (A6F65_02432).
3',5'-Cyclic AMP => AMP. 3',5'-Cyclic AMP + H2O <=> AMP (R00191, EC 3.1.4.53). Catalysed by 3',5'-cyclic-AMP phosphodiesterase: cpdA (A6F65_02431).
dGTP => dGMP. dGTP + H2O <=> dGMP + Diphosphate (R01855, EC 3.6.1.-). Catalysed by XTP/dITP diphosphohydrolase: A6F65_01700.
dGMP <=> Deoxyguanosine. dGMP + H2O <=> Deoxyguanosine + Orthophosphate (R01968, EC 3.1.3.5). Catalysed by 5'/3'-nucleotidase: surE.
dGMP <=> dGDP. ATP + dGMP <=> ADP + dGDP (R02090, EC 2.7.4.8). Catalysed by guanylate kinase: gmk.
N6-Succino-2-amino-2'-deoxyadenylate => dZMP. N6-Succino-2-amino-2'-deoxyadenylate <=> dZMP + Fumarate (R12851, EC 4.3.2.2). Catalysed by adenylosuccinate lyase: purB.
dZMP => dZDP. dZMP + ATP <=> dZDP + ADP (R12852, EC 2.7.4.8). Catalysed by guanylate kinase: gmk.
dZDP => dZTP. dZDP + ATP <=> dZTP + ADP (R12853, EC 2.7.4.6). Catalysed by nucleoside-diphosphate kinase: ndk.
dGTP => Deoxyguanosine. dGTP + H2O <=> Deoxyguanosine + Triphosphate (R01856, EC 3.1.5.1). Catalysed by dGTPase: dgt (A6F65_01213).
GTP => GMP. GTP + H2O <=> GMP + Diphosphate (R00426, EC 3.6.1.9). Catalysed by nucleoside triphosphate diphosphatase: mazG.
GTP => Guanosine 3'-diphosphate 5'-triphosphate. ATP + GTP <=> AMP + Guanosine 3'-diphosphate 5'-triphosphate (R00429, EC 2.7.6.5). Catalysed by GTP diphosphokinase / guanosine-3',5'-bis(diphosphate) 3'-diphosphatase: rsh (A6F65_01013).
Guanosine 3'-diphosphate 5'-triphosphate <=> Guanosine 3',5'-bis(diphosphate). Guanosine 3'-diphosphate 5'-triphosphate + H2O <=> Guanosine 3',5'-bis(diphosphate) + Orthophosphate (R03409, EC 3.6.1.11, 3.6.1.40). Catalysed by exopolyphosphatase / guanosine-5'-triphosphate,3'-diphosphate pyrophosphatase: gppA (A6F65_02484), ppx (A6F65_02511).
Guanosine 3',5'-bis(diphosphate) <=> GDP. Guanosine 3',5'-bis(diphosphate) + H2O <=> GDP + Diphosphate (R00336, EC 3.1.7.2). Catalysed by GTP diphosphokinase / guanosine-3',5'-bis(diphosphate) 3'-diphosphatase: rsh.
GTP => 3',5'-Cyclic GMP. GTP <=> 3',5'-Cyclic GMP + Diphosphate (R00434, EC 4.6.1.1). Catalysed by adenylate cyclase: cyaA.
IDP <=> ITP. ATP + IDP <=> ADP + ITP (R00722, EC 2.7.4.6). Catalysed by nucleoside-diphosphate kinase: ndk.
ITP => IMP. ITP + H2O <=> IMP + Diphosphate (R00720, EC 3.6.1.66). Catalysed by XTP/dITP diphosphohydrolase: A6F65_01700; nucleoside triphosphate diphosphatase: mazG.
ADP-ribose => D-Ribose 5-phosphate. ADP-ribose + H2O <=> AMP + D-Ribose 5-phosphate (R01054, EC 3.6.1.13, 3.6.1.-). Catalysed by ADP-ribose diphosphatase: nudF (A6F65_02116).
XTP => Xanthosine 5'-phosphate. XTP + H2O <=> Xanthosine 5'-phosphate + Diphosphate (R02720, EC 3.6.1.66). Catalysed by XTP/dITP diphosphohydrolase: A6F65_01700.
dIDP <=> dITP. ATP + dIDP <=> ADP + dITP (R03530, EC 2.7.4.6). Catalysed by nucleoside-diphosphate kinase: ndk.
dITP => 2'-Deoxyinosine 5'-phosphate. dITP + H2O <=> 2'-Deoxyinosine 5'-phosphate + Diphosphate (R03531, EC 3.6.1.66). Catalysed by XTP/dITP diphosphohydrolase: A6F65_01700.
3'-AMP => Adenosine. 3'-AMP + H2O <=> Adenosine + Orthophosphate (R01562, EC 3.1.3.6). Catalysed by 5'/3'-nucleotidase: surE.
Guanosine 3'-phosphate => Guanosine. Guanosine 3'-phosphate + H2O <=> Guanosine + Orthophosphate (R02148, EC 3.1.3.6). Catalysed by 5'/3'-nucleotidase: surE.
Sulfate => Adenylyl sulfate. ATP + Sulfate <=> Diphosphate + Adenylyl sulfate (R00529, EC 2.7.7.4). Catalysed by bifunctional enzyme CysN/CysC: cysNC (A6F65_00891); sulfate adenylyltransferase subunit 2: cysD (A6F65_00892).
Adenylyl sulfate => 3'-Phosphoadenylyl sulfate. ATP + Adenylyl sulfate <=> ADP + 3'-Phosphoadenylyl sulfate (R00509, EC 2.7.1.25). Catalysed by bifunctional enzyme CysN/CysC: cysNC.

Modules complete in this genome
De novo purine biosynthesis, PRPP + glutamine => IMP (M00048)
Adenine ribonucleotide biosynthesis, IMP => ADP,ATP (M00049)
Guanine ribonucleotide biosynthesis, IMP => GDP,GTP (M00050)
Deoxyribonucleotide biosynthesis, ADP/GDP/CDP/UDP => dATP/dGTP/dCTP/dUTP (M00053)
PRPP biosynthesis, ribose-5P => PRPP (M00005)
